Pathway: Tyrosine metabolism - Streptococcus pluranimalium
KEGG pathway splr00350
Organism: Streptococcus pluranimalium (Prokaryotes > Bacteria > Bacilli > Streptococcus)
Genes are placed on KEGG's reference pathway by orthology. The organism may not use every step.
Class: Metabolism > Amino acid metabolism

Reactions:
  2-Hydroxyhepta-2,4-dienedioate => 2,4-Dihydroxyhept-2-enedioate. 2-Hydroxyhepta-2,4-dienedioate + H2O <=> 2,4-Dihydroxyhept-2-enedioate (R06897, EC 4.2.1.-). Catalysed by 2-oxo-hept-3-ene-1,7-dioate hydratase: C0J00_05100.
  Succinate semialdehyde => Succinate. Succinate semialdehyde + NAD+ + H2O <=> Succinate + NADH + H+ (R00713, EC 1.2.1.16). Catalysed by succinate-semialdehyde dehydrogenase / glutarate-semialdehyde dehydrogenase: C0J00_02700.
  Succinate semialdehyde => Succinate. Succinate semialdehyde + NADP+ + H2O <=> Succinate + NADPH + H+ (R00714, EC 1.2.1.16, 1.2.1.79). Catalysed by succinate-semialdehyde dehydrogenase / glutarate-semialdehyde dehydrogenase: C0J00_02700.
  2-Oxohept-3-enedioate => 2,4-Dihydroxyhept-2-enedioate. 2-Oxohept-3-enedioate + H2O <=> 2,4-Dihydroxyhept-2-enedioate (R04132, EC 4.2.1.-). Catalysed by 2-oxo-hept-3-ene-1,7-dioate hydratase: C0J00_05100.
  3,4-Dihydroxyphenylethyleneglycol <=> 3,4-Dihydroxymandelaldehyde. 3,4-Dihydroxyphenylethyleneglycol + NAD+ <=> 3,4-Dihydroxymandelaldehyde + NADH + H+ (R04880, EC 1.1.1.1). Catalysed by acetaldehyde dehydrogenase / alcohol dehydrogenase: C0J00_00460.
